A KEGG organism pathway
Organism: Lipotes vexillifer (Yangtze River dolphin) (Eukaryotes > Animals > Mammals > Artiodactyla)
The steps and any description are KEGG's general ones. This genome's genes are matched to them by orthology.

## Interactions and regulation (reference wiring, genes placed by orthology)
- PPBP group (PPBP, CXCL8, CXCL9, CXCL10, CXCL11, CXCL12, CXCL13, CXCL16, PF4, CXCL14, XCL1, CX3CL1, CCL1, CCL2, CCL3, CCL4, CCL5, CCL11, CCL14, CCL15, CCL19, CCL20, CCL21, CCL22, CCL24, CCL25, CCL26, CCL27, CCL28, 103071404 [CXCL1_2_3], 103071675 [CXCL1_2_3], 103071959 [CXCL1_2_3], 103070856 [CXCL5_6], 103089570 [CCL3], 103075456 [CCL8], 103080261 [CCL17]) activates CXCR2 group (CXCR2, CXCR3, CXCR4, CXCR5, CXCR6, XCR1, CX3CR1, CCR8, CCR6, CCR9, CCR4, CCR7, CCR2, CCR5, CCR1, CCR3, CCR10, 103068417 [CXCR1]) by binding.
- CXCR2 group activates JAK2/JAK3 and GNAI2/GNAI3/GNAI1.
- CXCR2 group is linked to GNAQ (relation type not given).
- JAK2/JAK3 activates STAT1 group (STAT1, STAT2, STAT3, STAT5B) by phosphorylation.
- GNAI2/GNAI3/GNAI1 inhibits ADCY1 group (ADCY1, ADCY2, ADCY3, ADCY4, ADCY5, ADCY6, ADCY7, ADCY8, ADCY9).
- GNAI2/GNAI3/GNAI1 activates LYN group (LYN, HCK, FGR, SRC).
- GNAI2/GNAI3/GNAI1 dissociates from GNB1 group (GNB1, GNB2, GNB3, GNB4, GNB5, GNG2, GNG3, GNG4, GNG8, GNG10, GNG11, GNG13, GNGT1, 103069500 [GNG5], 103075492 [GNG5], 103089724 [GNGT1]).
- ADCY1 group activates PRKACA/PRKACB via 3',5'-Cyclic AMP.
- GNB1 group activates PREX1, PIK3CA group (PIK3CA, PIK3CB, PIK3CD, PIK3R1, PIK3R3, PIK3R2) and PLCB4 group (PLCB4, PLCB1, PLCB3, PLCB2, PLCG1, PLCG2).
- PIK3CA group indirectly activates HRAS/KRAS/NRAS and PRKCZ.
- PIK3CA group activates AKT3/AKT1/AKT2 and PREX1 via Phosphatidylinositol-3,4,5-trisphosphate.
- PIK3CA group activates ITK.
- PIK3CA group activates PTK2 by phosphorylation.
- PRKCZ activates MAPK1/MAPK3.
- HRAS/KRAS/NRAS activates RAF1/BRAF.
- RAF1/BRAF activates MAP2K1 by phosphorylation.
- MAP2K1 activates MAPK1/MAPK3 by phosphorylation.
- PREX1 activates RAC1/RAC2/RAC3.
- RAC1/RAC2/RAC3 indirectly activates PAK1.
- AKT3/AKT1/AKT2 acts indirectly on CHUK/IKBKB/IKBKG (phosphorylation).
- AKT3/AKT1/AKT2 inhibits GSK3A/GSK3B and FOXO3 by phosphorylation.
- CHUK/IKBKB/IKBKG phosphorylates NFKBIA/NFKBIB.
- NFKBIA/NFKBIB dissociates from NFKB1/RELA.
- ITK activates VAV2/VAV1/VAV3.
- VAV2/VAV1/VAV3 activates RAC1/RAC2/RAC3 and RHOA.
- VAV2/VAV1/VAV3 indirectly activates CDC42.
- CDC42 activates PAK1, WAS and the complex of PARD3 + PRKCZ + TIAM1.
- RHOA activates ROCK1/ROCK2.
- PTK2 activates PXN by phosphorylation.
- PTK2 binds BCAR1.
- BCAR1 binds CRK/CRKL.
- PLCB4 group activates D-myo-Inositol 1,4,5-trisphosphate.
- PLCB4 group activates PRKCB/PRKCD via Diacylglycerol.
- PRKCB/PRKCD indirectly activates NCF1 and PTK2B.
- PTK2B activates the complex of PTK2 + CRK/CRKL + BCAR1 + PXN.
- LYN group activates SHC1 group (SHC1, SHC2, SHC3, SHC4) and ITK.
- LYN group activates PIK3CA group, the complex of DOCK2 + ELMO1, PTK2B and PTK2 by phosphorylation.
- LYN group is linked to PIK3CG/PIK3R6/PIK3R5 (relation type not given).
- SHC1 group binds GRB2.
- GRB2 binds SOS1/SOS2.
- SOS1/SOS2 indirectly activates HRAS/KRAS/NRAS.
- PIK3CG/PIK3R6/PIK3R5 is linked to Phosphatidylinositol-3,4,5-trisphosphate (relation type not given).
- PIK3CG/PIK3R6/PIK3R5 is linked to ITK, PTK2, HRAS/KRAS/NRAS and PRKCZ (relation type not given).
- The complex of DOCK2 + ELMO1 activates RAC1/RAC2/RAC3.
- PTK2B binds PXN and CRK/CRKL.
- GNAQ is linked to PLCB4 group (relation type not given).
- GRK1 group (GRK1, GRK7, GRK3, GRK2, GRK5, GRK6) phosphorylates CXCR2 group.
- TIAM1 activates RAC1/RAC2/RAC3.
- ARRB2/ARRB1 binds CXCR2 group.
- Diacylglycerol indirectly activates RASGRP2.
- RASGRP2 activates RAP1A/RAP1B/103088976 [RAP1B].
- RAP1A/RAP1B/103088976 [RAP1B] indirectly activates CDC42.
- Calcium cation indirectly activates RASGRP2.
- Calcium cation activates PRKCB/PRKCD.

## Genes
- PREX1 (103068383): phosphatidylinositol-3,4,5-trisphosphate-dependent Rac exchanger 1 protein [K12365]
- GNGT1 (103068413): guanine nucleotide-binding protein G(T) subunit gamma-T1 [K04548]
- 103068417: c-X-C chemokine receptor type 2-like [K04175]
- NFKB1 (103068644): nuclear factor NF-kappa-B p105 subunit isoform X1 [K02580]
- GNG11 (103068686): guanine nucleotide-binding protein G(I)/G(S)/G(O) subunit gamma-11 [K04546]
- CXCR2 (103068692): c-X-C chemokine receptor type 2 [K05050]
- NRAS (103068734): GTPase NRas [K07828]
- GNG2 (103068747): guanine nucleotide-binding protein G(I)/G(S)/G(O) subunit gamma-2 [K07826]
- ITK (103068755): tyrosine-protein kinase ITK/TSK [K07363; EC 2.7.10.2]
- AKT3 (103068921): RAC-gamma serine/threonine-protein kinase isoform X1 [K04456; EC 2.7.11.1]
- PLCG1 (103068930): 1-phosphatidylinositol 4,5-bisphosphate phosphodiesterase gamma-1 isoform X1 [K01116; EC 3.1.4.11]
- NFKBIA (103069029): NF-kappa-B inhibitor alpha [K04734]
- STAT1 (103069117): LOW QUALITY PROTEIN: signal transducer and activator of transcription 1-like [K11220]
- GNB1 (103069235): guanine nucleotide-binding protein G(I)/G(S)/G(T) subunit beta-1 isoform X1 [K04536]
- RAP1A (103069239): ras-related protein Rap-1A [K04353]
- PIK3CG (103069455): LOW QUALITY PROTEIN: phosphatidylinositol 4,5-bisphosphate 3-kinase catalytic subunit gamma isoform [K21289; EC 2.7.1.153]
- 103069500: guanine nucleotide-binding protein G(I)/G(S)/G(O) subunit gamma-5 [K04542]
- CCL1 (103069631): c-C motif chemokine 1-like [K05514]
- PRKCZ (103069979): protein kinase C zeta type [K18952; EC 2.7.11.13]
- CCL22 (103070158): c-C motif chemokine 22 [K21095]
- MAPK1 (103070260): mitogen-activated protein kinase 1 isoform X1 [K04371; EC 2.7.11.24]
- PIK3R1 (103070370): phosphatidylinositol 3-kinase regulatory subunit alpha isoform X1 [K02649]
- CX3CL1 (103070424): fractalkine [K05508]
- ADCY9 (103070451): adenylate cyclase type 9 [K08049; EC 4.6.1.1]
- PPBP (103070573): platelet basic protein [K10029]
- 103070856: c-X-C motif chemokine 6-like [K05506]
- PLCG2 (103070997): 1-phosphatidylinositol 4,5-bisphosphate phosphodiesterase gamma-2 isoform X1 [K05859; EC 3.1.4.11]
- GRK5 (103071087): G protein-coupled receptor kinase 5 [K08291; EC 2.7.11.16]
- GSK3A (103071307): glycogen synthase kinase-3 alpha [K08822; EC 2.7.11.26]
- 103071404: uncharacterized protein LOC103071404 [K05505]
- 103071675: growth-regulated alpha protein-like [K05505]
- CXCL12 (103071897): stromal cell-derived factor 1-like isoform X1 [K10031]
- CXCL16 (103071943): c-X-C motif chemokine 16 [K10035]
- 103071959: growth-regulated protein homolog beta-like [K05505]
- GNB2 (103072092): guanine nucleotide-binding protein G(I)/G(S)/G(T) subunit beta-2 [K04537]
- PF4 (103072231): platelet factor 4 [K05407]
- SRC (103072342): proto-oncogene tyrosine-protein kinase Src [K05704; EC 2.7.10.2]
- PARD3 (103072473): partitioning defective 3 homolog isoform X1 [K04237]
- ARRB2 (103072490): beta-arrestin-2 isoform X1 [K04439]
- NCF1 (103072544): neutrophil cytosol factor 1 [K08011]
- CCL21 (103072555): c-C motif chemokine 21 [K16062]
- CCR10 (103072810): c-C chemokine receptor type 10 [K04185]
- CCL19 (103072823): c-C motif chemokine 19 [K05512]
- ARRB1 (103072843): beta-arrestin-1 [K04439]
- PAK1 (103072869): serine/threonine-protein kinase PAK 1 [K04409; EC 2.7.11.1]
- CXCR4 (103073013): c-X-C chemokine receptor type 4 [K04189]
- PRKCD (103073166): protein kinase C delta type [K06068; EC 2.7.11.13]
- CXCR3 (103073320): c-X-C chemokine receptor type 3 [K04188]
- GRK3 (103073421): beta-adrenergic receptor kinase 2 [K00910; EC 2.7.11.15]
- TIAM1 (103073449): T-lymphoma invasion and metastasis-inducing protein 1 isoform X1 [K05731]
- WAS (103073648): wiskott-Aldrich syndrome protein [K05747]
- CXCL10 (103073775): c-X-C motif chemokine 10 [K12671]
- CXCL9 (103074050): c-X-C motif chemokine 9 [K05416]
- PRKACA (103074112): cAMP-dependent protein kinase catalytic subunit alpha isoform X1 [K04345; EC 2.7.11.11]
- LYN (103074440): tyrosine-protein kinase Lyn isoform X1 [K05854; EC 2.7.10.2]
- CX3CR1 (103074557): CX3C chemokine receptor 1 [K04192]
- CCL2 (103074707): c-C motif chemokine 2 [K14624]
- RHOA (103074732): transforming protein RhoA isoform X1 [K04513]
- RAC1 (103074749): ras-related C3 botulinum toxin substrate 1 isoform X1 [K04392]
- GSK3B (103074757): glycogen synthase kinase-3 beta isoform X1 [K03083; EC 2.7.11.26]
- CCR8 (103074832): c-C chemokine receptor type 8 [K04183]
- IKBKG (103074882): NF-kappa-B essential modulator isoform X1 [K07210]
- SHC1 (103074885): SHC-transforming protein 1 isoform X1 [K06279]
- ELMO1 (103074917): engulfment and cell motility protein 1 isoform X1 [K12366]
- CCL11 (103075002): eotaxin isoform X1 [K16597]
- ADCY6 (103075153): adenylate cyclase type 6 isoform X1 [K08046; EC 4.6.1.1]
- 103075456: c-C motif chemokine 8-like [K16596]
- 103075492: guanine nucleotide-binding protein G(I)/G(S)/G(O) subunit gamma-5 [K04542]
- ADCY4 (103075499): adenylate cyclase type 4 isoform X1 [K08044; EC 4.6.1.1]
- MAPK3 (103075543): mitogen-activated protein kinase 3 [K04371; EC 2.7.11.24]
- GRK1 (103075679): rhodopsin kinase [K00909; EC 2.7.11.14]
- GNG3 (103075748): guanine nucleotide-binding protein G(I)/G(S)/G(O) subunit gamma-3 [K04540]
- NFKBIB (103075864): NF-kappa-B inhibitor beta [K02581]
- HRAS (103076043): GTPase HRas isoform X1 [K02833]
- ADCY3 (103076182): adenylate cyclase type 3 [K08043; EC 4.6.1.1]
- GRK2 (103076247): LOW QUALITY PROTEIN: beta-adrenergic receptor kinase 1 [K00910; EC 2.7.11.15]
- AKT1 (103076365): RAC-alpha serine/threonine-protein kinase isoform X1 [K04456; EC 2.7.11.1]
- RAC2 (103076541): ras-related C3 botulinum toxin substrate 2 [K07860]
- PIK3R6 (103076642): phosphoinositide 3-kinase regulatory subunit 6 [K21290]
- JAK2 (103076804): tyrosine-protein kinase JAK2 [K04447; EC 2.7.10.2]
- PIK3R5 (103076917): phosphoinositide 3-kinase regulatory subunit 5 [K21290]
- GNG13 (103077256): guanine nucleotide-binding protein G(I)/G(S)/G(O) subunit gamma-13 [K04547]
- GNAI2 (103077308): LOW QUALITY PROTEIN: guanine nucleotide-binding protein G(i) subunit alpha-2 [K04630]
- PRKACB (103077464): cAMP-dependent protein kinase catalytic subunit beta [K04345; EC 2.7.11.11]
- BCAR1 (103077564): breast cancer anti-estrogen resistance protein 1 isoform X1 [K05726]
- KRAS (103077579): GTPase KRas [K07827]
- CXCL13 (103077812): c-X-C motif chemokine 13 [K10032]
- SHC3 (103078122): SHC-transforming protein 3 [K17448]
- HCK (103078130): tyrosine-protein kinase HCK isoform X1 [K08893; EC 2.7.10.2]
- RASGRP2 (103078201): RAS guanyl-releasing protein 2 isoform X1 [K12361]
- PXN (103078515): paxillin-like isoform X1 [K05760]
- PLCB4 (103078639): 1-phosphatidylinositol 4,5-bisphosphate phosphodiesterase beta-4 isoform X1 [K05858; EC 3.1.4.11]
- ADCY7 (103078677): adenylate cyclase type 7 [K08047; EC 4.6.1.1]
- PIK3R3 (103078725): LOW QUALITY PROTEIN: phosphatidylinositol 3-kinase regulatory subunit gamma [K02649]
- DOCK2 (103078799): dedicator of cytokinesis protein 2 [K12367]
- CXCL11 (103078933): c-X-C motif chemokine 11 [K12672]
- SOS1 (103079242): son of sevenless homolog 1 [K03099]
- BRAF (103079256): serine/threonine-protein kinase B-raf [K04365; EC 2.7.11.1]
- PLCB1 (103079287): 1-phosphatidylinositol 4,5-bisphosphate phosphodiesterase beta-1 isoform X1 [K05858; EC 3.1.4.11]
- RAC3 (103079514): ras-related C3 botulinum toxin substrate 3 [K07861]
- FGR (103079693): tyrosine-protein kinase Fgr isoform X1 [K08891; EC 2.7.10.2]
- CCR9 (103079746): c-C chemokine receptor type 9 [K04184]
- GRB2 (103079766): growth factor receptor-bound protein 2 isoform X1 [K04364]
- CXCR6 (103080007): c-X-C chemokine receptor type 6 [K04191]
- GNAI3 (103080185): guanine nucleotide-binding protein G(k) subunit alpha [K04630]
- CCR6 (103080243): c-C chemokine receptor type 6 [K04181]
- 103080261: uncharacterized protein LOC103080261 [K21083]
- XCR1 (103080560): chemokine XC receptor 1 [K04193]
- CCR4 (103080618): c-C chemokine receptor type 4 [K04179]
- CXCL14 (103080787): c-X-C motif chemokine 14 [K10033]
- CCR1 (103080835): c-C chemokine receptor type 1 [K04176]
- SOS2 (103081084): son of sevenless homolog 2-like [K03099]
- CCL20 (103081295): c-C motif chemokine 20-like isoform X1 [K14625]
- GNAI1 (103081367): guanine nucleotide-binding protein G(i) subunit alpha-1 isoform X1 [K04630]
- CCR3 (103081393): c-C chemokine receptor type 3 [K04178]
- ROCK2 (103081507): rho-associated protein kinase 2 isoform X1 [K17388; EC 2.7.11.39]
- JAK3 (103081519): tyrosine-protein kinase JAK3 [K11218; EC 2.7.10.2]
- ADCY1 (103081539): adenylate cyclase type 1 [K08041; EC 4.6.1.1]
- CCR5 (103081662): c-C chemokine receptor type 5 [K04180]
- STAT2 (103081732): signal transducer and activator of transcription 2 isoform X1 [K11221]
- CCL25 (103081960): c-C motif chemokine 25 [K13072]
- STAT5B (103082258): LOW QUALITY PROTEIN: signal transducer and activator of transcription 5B [K11224]
- GRK6 (103082340): G protein-coupled receptor kinase 6 isoform X1 [K08291; EC 2.7.11.16]
- GNAQ (103082420): guanine nucleotide-binding protein G(q) subunit alpha [K04634]
- PTK2 (103082438): focal adhesion kinase 1 [K05725; EC 2.7.10.2]
- ROCK1 (103082455): rho-associated protein kinase 1-like [K04514; EC 2.7.11.39]
- CCL26 (103082727): c-C motif chemokine 26 [K21096]
- MAP2K1 (103082805): dual specificity mitogen-activated protein kinase kinase 1 isoform X1 [K04368; EC 2.7.12.2]
- CCL27 (103082831): LOW QUALITY PROTEIN: chemokine (C-C motif) ligand 27 [K16598]
- GNG4 (103082839): guanine nucleotide-binding protein G(I)/G(S)/G(O) subunit gamma-4 [K04541]
- VAV2 (103082841): guanine nucleotide exchange factor VAV2 isoform X1 [K05730]
- PTK2B (103083166): protein-tyrosine kinase 2-beta isoform X1 [K05871; EC 2.7.10.2]
- RAP1B (103083426): ras-related protein Rap-1b isoform X1 [K07836]
- BAD (103083608): bcl2 antagonist of cell death [K02158]
- PLCB3 (103083884): 1-phosphatidylinositol 4,5-bisphosphate phosphodiesterase beta-3 isoform X1 [K05858; EC 3.1.4.11]
- PIK3R2 (103083960): phosphatidylinositol 3-kinase regulatory subunit beta [K02649]
- CCL24 (103084382): c-C motif chemokine 24 [K21097]
- CCR7 (103084456): c-C chemokine receptor type 7 [K04182]
- FOXO3 (103084467): forkhead box protein O3 [K09408]
- GNB4 (103084472): guanine nucleotide-binding protein subunit beta-4 [K04538]
- GRK7 (103084736): LOW QUALITY PROTEIN: G protein-coupled receptor kinase 7 [K00909; EC 2.7.11.14]
- ADCY2 (103084817): adenylate cyclase type 2 isoform X1 [K08042; EC 4.6.1.1]
- AKT2 (103084975): RAC-beta serine/threonine-protein kinase isoform X1 [K04456; EC 2.7.11.1]
- VAV1 (103084985): proto-oncogene vav isoform X1 [K05730]
- CHUK (103085220): inhibitor of nuclear factor kappa-B kinase subunit alpha [K04467; EC 2.7.11.10]
- PIK3CA (103085303): phosphatidylinositol 4,5-bisphosphate 3-kinase catalytic subunit alpha isoform [K00922; EC 2.7.1.153]
- CCL28 (103085724): c-C motif chemokine 28 [K05513]
- ADCY8 (103085845): adenylate cyclase type 8 [K08048; EC 4.6.1.1]
- CXCL8 (103086219): interleukin-8 [K10030]
- PLCB2 (103086280): 1-phosphatidylinositol 4,5-bisphosphate phosphodiesterase beta-2 [K05858; EC 3.1.4.11]
- STAT3 (103086495): signal transducer and activator of transcription 3 [K04692]
- RELA (103087304): transcription factor p65 isoform X1 [K04735]
- CRK (103087905): adapter molecule crk isoform X1 [K04438]
- RAF1 (103087933): RAF proto-oncogene serine/threonine-protein kinase isoform X1 [K04366; EC 2.7.11.1]
- CDC42 (103088294): cell division control protein 42 homolog isoform X1 [K04393]
- CCL5 (103088500): c-C motif chemokine 5 [K12499]
- IKBKB (103088633): inhibitor of nuclear factor kappa-B kinase subunit beta [K07209; EC 2.7.11.10]
- PIK3CB (103088756): phosphatidylinositol 4,5-bisphosphate 3-kinase catalytic subunit beta isoform [K00922; EC 2.7.1.153]
- CCL14 (103088767): LOW QUALITY PROTEIN: c-C motif chemokine 14 [K21092]
- SHC2 (103088833): SHC-transforming protein 2 [K17447]
- VAV3 (103088874): guanine nucleotide exchange factor VAV3 isoform X1 [K05730]
- SHC4 (103088900): SHC-transforming protein 4 isoform X1 [K17449]
- GNB5 (103088923): guanine nucleotide-binding protein subunit beta-5 isoform X1 [K04539]
- 103088976: Ras-related protein Rap-1B [K07836]
- CXCR5 (103089170): c-X-C chemokine receptor type 5 [K04190]
- PIK3CD (103089257): LOW QUALITY PROTEIN: phosphatidylinositol 4,5-bisphosphate 3-kinase catalytic subunit delta isoform [K00922; EC 2.7.1.153]
- CCL3 (103089296): LOW QUALITY PROTEIN: chemokine (C-C motif) ligand 3 [K05408]
- 103089570: c-C motif chemokine 3-like [K05408]
- 103089724: guanine nucleotide-binding protein G(T) subunit gamma-T1 [K04548]
- GNG10 (103089745): guanine nucleotide-binding protein G(I)/G(S)/G(O) subunit gamma-10 [K04545]
- GNB3 (103089752): guanine nucleotide-binding protein G(I)/G(S)/G(T) subunit beta-3 [K07825]
- CCR2 (103089757): LOW QUALITY PROTEIN: c-C chemokine receptor type 2 [K04177]
- CCL4 (103089823): c-C motif chemokine 4 [K12964]
- CRKL (103090463): crk-like protein [K04438]
- PRKCB (103090549): protein kinase C beta type isoform X1 [K19662; EC 2.7.11.13]
- XCL1 (103091022): lymphotactin [K05507]
- GNG8 (103091114): guanine nucleotide-binding protein G(I)/G(S)/G(O) subunit gamma-8 [K04544]
- CCL15 (103091148): LOW QUALITY PROTEIN: c-C motif chemokine 15 [K05511]
- ADCY5 (103091169): adenylate cyclase type 5 isoform X1 [K08045; EC 4.6.1.1]

## Compounds on the reference map, across all species
Calcium cation; Diacylglycerol; 3',5'-Cyclic AMP; D-myo-Inositol 1,4,5-trisphosphate; Phosphatidylinositol-3,4,5-trisphosphate

The pathway described above: Chemokine signaling pathway - Lipotes vexillifer (Yangtze River dolphin)
KEGG pathway lve04062
Class: Organismal Systems > Immune system

Inflammatory immune response requires the recruitment of leukocytes to the site of inflammation upon foreign insult. Chemokines are small chemoattractant peptides that provide directional cues for the cell trafficking and thus are vital for protective host response. In addition, chemokines regulate plethora of biological processes of hematopoietic cells to lead cellular activation, differentiation and survival. The chemokine signal is transduced by chemokine receptors (G-protein coupled receptors) expressed on the immune cells. After receptor activation, the alpha- and beta-gamma-subunits of G protein dissociate to activate diverse downstream pathways resulting in cellular polarization and actin reorganization. Various members of small GTPases are involved in this process. Induction of nitric oxide and production of reactive oxygen species are as well regulated by chemokine signal via calcium mobilization and diacylglycerol production.

## Related pathways
- MAPK signaling pathway; Cytokine-cytokine receptor interaction; Ubiquitin mediated proteolysis; JAK-STAT signaling pathway; Leukocyte transendothelial migration; Regulation of actin cytoskeleton
